Pyridoxal 5'-phosphate salvage in Penicilliopsis zonata CBS 506.65

Class: Cofactor metabolism. Proteins placed by automatic annotation (unreviewed entries).

Other members. Genes: ASPZODRAFT_137380 (A0A1L9S583), ASPZODRAFT_21328 (A0A1L9SUL3)
